Proline biosynthesis in Elusimicrobiota bacterium

Genome GCA_023213235.1 (Other_Bacteria); 2 of 4 orthologous groups present.

- ProA, Gamma-glutamyl phosphate reductase (COG0014; EC 1.2.1.41): M0D55_16880 (UPT73521.1, 416 aa)
  L-glutamate 5-semialdehyde + phosphate + NADP(+) = L-glutamyl 5-phosphate + NADPH + H(+)
- ProC, Pyrroline-5-carboxylate reductase (COG0345; EC 1.5.1.2): M0D55_00115 (UPT74220.1, 274 aa)
  (1) L-proline + NAD(+) = (S)-1-pyrroline-5-carboxylate + NADH + 2 H(+). (2) L-proline + NADP(+) = (S)-1-pyrroline-5-carboxylate + NADPH + 2 H(+)
Not found in this genome: ProB (COG0263), OCDMu (COG2423)
